Organism: Oropetium thomaeum
Source: MapMan bin assignment (PLAZA 5.0)

Genes assigned to this bin (1):
- Ot_Chr4_g01354

MapMan bin: Chromatin organisation > nucleosome remodeling > INO80 chromatin remodeling complex > ATPase component Ino80
Identifier: 12.4.3.1
Parent bin: Chromatin organisation > nucleosome remodeling > INO80 chromatin remodeling complex
